Ubiquinone biosynthesis in Tranquillimonas alkanivorans

Class: Cofactor biosynthesis. Proteins placed by automatic annotation (unreviewed entries).

Member: 4-hydroxybenzoate polyprenyltransferase (EC 2.5.1.39). Genes: ubiA (SAMN04488047_101364, A0A1I5KXY1)
  all-trans-octaprenyl diphosphate + 4-hydroxybenzoate = 4-hydroxy-3-(all-trans-octaprenyl)benzoate + diphosphate [RHEA:27782]
Member: 2-methoxy-6-polyprenyl-1,4-benzoquinol methylase (EC 2.1.1.201); demethylmenaquinone methyltransferase (EC 2.1.1.163). Genes: ubiE (SAMN04488047_101691, A0A1I5LKK5)
  a 2-methoxy-6-(all-trans-polyprenyl)benzene-1,4-diol + S-adenosyl-L-methionine = a 5-methoxy-2-methyl-3-(all-trans-polyprenyl)benzene-1,4-diol + S-adenosyl-L-homocysteine + H(+) [RHEA:28286]
  a 2-demethylmenaquinol + S-adenosyl-L-methionine = a menaquinol + S-adenosyl-L-homocysteine + H(+) [RHEA:42640]
Member: 3-demethylubiquinol 3-O-methyltransferase (EC 2.1.1.64); 2-polyprenyl-6-hydroxyphenol methylase (EC 2.1.1.222). Genes: ubiG (SAMN04488047_101572, A0A1I5LBC4)
  a 3-demethylubiquinol + S-adenosyl-L-methionine = a ubiquinol + S-adenosyl-L-homocysteine + H(+) [RHEA:44380]
  a 3-(all-trans-polyprenyl)benzene-1,2-diol + S-adenosyl-L-methionine = a 2-methoxy-6-(all-trans-polyprenyl)phenol + S-adenosyl-L-homocysteine + H(+) [RHEA:31411]
Other members. Genes: SAMN04488047_101165 (A0A1I5KKM6), SAMN04488047_101535 (A0A1I5L9M7), SAMN04488047_101690 (A0A1I5LK22)
